A KEGG organism pathway
Organism: Homoserinibacter sp. YIM 151385 (Prokaryotes > Bacteria > Actinomycetota > Homoserinibacter)
Projected from a reference pathway through KEGG orthologs, so not all of it need apply to this organism.

## Reaction sequence 1 (genes listed for only part of it)
(1) Chorismate <=> Isochorismate. Reaction R01717. No gene is listed for this step.
(2) Isochorismate => 2-Succinyl-5-enolpyruvyl-6-hydroxy-3-cyclohexene-1-carboxylate. Reaction R08165. No gene is listed for this step.
(3) 2-Succinyl-5-enolpyruvyl-6-hydroxy-3-cyclohexene-1-carboxylate => (1R,6R)-6-Hydroxy-2-succinylcyclohexa-2,4-diene-1-carboxylate. Reaction R08166. No gene is listed for this step.
(4) (1R,6R)-6-Hydroxy-2-succinylcyclohexa-2,4-diene-1-carboxylate => 2-Succinylbenzoate. 2-Succinylbenzoate + H2O <=> (1R,6R)-6-Hydroxy-2-succinylcyclohexa-2,4-diene-1-carboxylate (R04031, EC 4.2.1.113). Catalysed by o-succinylbenzoate synthase: OF852_08715.
(5) 2-Succinylbenzoate => 2-Succinylbenzoyl-CoA. ATP + 2-Succinylbenzoate + CoA <=> AMP + Diphosphate + 2-Succinylbenzoyl-CoA (R04030, EC 6.2.1.26). Catalysed by o-succinylbenzoate---CoA ligase: OF852_08695.
(6) 2-Succinylbenzoyl-CoA <=> 1,4-Dihydroxy-2-naphthoyl-CoA. 2-Succinylbenzoyl-CoA <=> 1,4-Dihydroxy-2-naphthoyl-CoA + H2O (R07263, EC 4.1.3.36). Catalysed by naphthoate synthase: OF852_08700.
(7) 1,4-Dihydroxy-2-naphthoyl-CoA => 1,4-Dihydroxy-2-naphthoate. Reaction R07262. No gene is listed for this step.
(8) 1,4-Dihydroxy-2-naphthoate + all-trans-Polyprenyl diphosphate => Demethylmenaquinol. all-trans-Polyprenyl diphosphate + 1,4-Dihydroxy-2-naphthoate <=> Demethylmenaquinol + Diphosphate + CO2 (R10757, EC 2.5.1.74). Catalysed by 1,4-dihydroxy-2-naphthoate polyprenyltransferase: OF852_08690.
(9) Demethylmenaquinol => Menaquinol. Demethylmenaquinol + S-Adenosyl-L-methionine <=> Menaquinol + S-Adenosyl-L-homocysteine (R09736, EC 2.1.1.163). Catalysed by demethylmenaquinone methyltransferase / 2-methoxy-6-polyprenyl-1,4-benzoquinol methylase: ubiE (OF852_08615).

## Further reactions
2-Methoxy-6-all-trans-polyprenyl-1,4-benzoquinol => 5-Methoxy-2-methyl-3-(all-trans-polyprenyl)benzene-1,4-diol. S-Adenosyl-L-methionine + 2-Methoxy-6-all-trans-polyprenyl-1,4-benzoquinol <=> S-Adenosyl-L-homocysteine + 5-Methoxy-2-methyl-3-(all-trans-polyprenyl)benzene-1,4-diol (R09737, EC 2.1.1.201). Catalysed by demethylmenaquinone methyltransferase / 2-methoxy-6-polyprenyl-1,4-benzoquinol methylase: ubiE.
Phylloquinone => Phylloquinol. Phylloquinone + NADH + H+ <=> Phylloquinol + NAD+ (R03816, EC 1.6.5.2). Catalysed by NAD(P)H dehydrogenase (quinone): OF852_05525.
Menaquinone => Menaquinol. Menaquinone + H+ + NADH <=> Menaquinol + NAD+ (R02964, EC 1.6.5.2). Catalysed by NAD(P)H dehydrogenase (quinone): OF852_05525.
2-Polyprenyl-6-methoxy-1,4-benzoquinone + S-Adenosyl-L-methionine <=> 2-Polyprenyl-3-methyl-6-methoxy-1,4-benzoquinone + S-Adenosyl-L-homocysteine (R08774). Catalysed by demethylmenaquinone methyltransferase / 2-methoxy-6-polyprenyl-1,4-benzoquinol methylase: ubiE.

## Compounds on the reference map, across all species
L-Tyrosine; 4-Hydroxybenzoate; p-Coumaroyl-CoA; Chorismate; Geranyl diphosphate; Geranylgeranyl diphosphate; Ubiquinol; Ubiquinone; trans-Cinnamate; Homogentisate; 4-Coumarate; Menaquinone; Isochorismate; 3-(4-Hydroxyphenyl)pyruvate; Phylloquinone; alpha-Tocopherol; gamma-Tocopherol; 2-Succinylbenzoate; 4-Hydroxybenzoyl-CoA; 2-Succinylbenzoyl-CoA; Phylloquinol; 1,4-Dihydroxy-2-naphthoate; (R)-3-(4-Hydroxyphenyl)lactate; 4-(beta-D-Glucosyloxy)benzoate; all-trans-Nonaprenyl diphosphate; Phytyl diphosphate; 2-Polyprenylphenol; (1R,6R)-6-Hydroxy-2-succinylcyclohexa-2,4-diene-1-carboxylate; Menaquinol; all-trans-Polyprenyl diphosphate; 4-Hydroxy-3-polyprenylbenzoate; Vitamin K1 epoxide; Spirodilactone; Geranylhydroquinone; 2-Phytyl-1,4-naphthoquinone; delta-Tocopherol; beta-Tocopherol; alpha-Tocotrienol; beta-Tocotrienol; gamma-Tocotrienol; delta-Tocotrienol; 1,4-Dihydroxy-2-naphthoyl-CoA; 2-Methyl-6-phytylquinol; 2,3-Dimethyl-5-phytylquinol; 2-Succinyl-5-enolpyruvyl-6-hydroxy-3-cyclohexene-1-carboxylate; Plastoquinol-9; Futalosine; Dehypoxanthine futalosine; Cyclic dehypoxanthine futalosine; 1,4-Dihydroxy-6-naphthoate; Shikonin; 2-Polyprenyl-6-hydroxyphenol; 2-Polyprenyl-6-methoxyphenol; 3,4-Dihydroxy-5-polyprenylbenzoate; 3-Methoxy-4-hydroxy-5-polyprenylbenzoate; 2-Polyprenyl-3-methyl-6-methoxy-1,4-benzoquinone; 2-Polyprenyl-3-methyl-5-hydroxy-6-methoxy-1,4-benzoquinone; 2-Methyl-6-solanyl-1,4-benzoquinol; Geranyl-hydroxybenzoate; 3''-Hydroxy-geranylhydroquinone; Deoxyshikonin; Dihydroechinofuran; Dihydroshikonofuran; Demethylmenaquinol; 2-Methoxy-6-all-trans-polyprenyl-1,4-benzoquinol; 5-Methoxy-2-methyl-3-(all-trans-polyprenyl)benzene-1,4-diol; 2,3-Epoxymenaquinone; 6-Geranylgeranyl-2-methylbenzene-1,4-diol; 6-Geranylgeranyl-2,3-dimethylbenzene-1,4-diol; 3-[(1-Carboxyvinyl)oxy]benzoate; 6-Amino-6-deoxyfutalosine; Demethylphylloquinol; 3-Demethylubiquinol; 2-Carboxy-1,4-naphthoquinone

This pathway is Ubiquinone and other terpenoid-quinone biosynthesis - Homoserinibacter sp. YIM 151385.
KEGG pathway hom00130
Class: Metabolism > Metabolism of cofactors and vitamins

Ubiquinone (UQ), also called coenzyme Q, and plastoquinone (PQ) are electron carriers in oxidative phosphorylation and photosynthesis, respectively. The quinoid nucleus of ubiquinone is derived from the shikimate pathway; 4-hydroxybenzoate is directly formed from chorismate in bacteria, while it can be formed from either chorismate or tyrosine in yeast. The following biosynthesis of terpenoid moiety involves reactions of prenylation, decarboxylation, and three hydroxylations alternating with three methylations. The order of these reactions are somewhat different between bacteria and yeast. Phylloquinone (vitamin K1), menaquinone (vitamin K2), and tocopherol (vitamin E) are fat-soluble vitamins. Phylloquinone is a compound present in all photosynthetic plants serving as a cofactor for photosystem I-mediated electron transport. Menaquinone is an obligatory component of the electron-transfer pathway in bacteria.

## Related pathways
Oxidative phosphorylation; Phenylalanine, tyrosine and tryptophan biosynthesis; Terpenoid backbone biosynthesis
